Organism: Massilia eburnea. Proteins placed by automatic annotation (unreviewed entries).

Sub-pathway: L-homoserine from L-aspartate
Step 1 of 3: aspartate kinase (EC 2.7.2.4). Genes: GM658_24550 (A0A6L6QQ28)
  L-aspartate + ATP = 4-phospho-L-aspartate + ADP [RHEA:23776]
Step 2 of 3: aspartate-semialdehyde dehydrogenase (EC 1.2.1.11). Genes: asd (GM658_12805, A0A6L6QG68)
  L-aspartate 4-semialdehyde + phosphate + NADP(+) = 4-phospho-L-aspartate + NADPH + H(+) [RHEA:24284]

Sub-pathway: L-methionine from L-homocysteine (MetE route)
Step 1 of 1: 5-methyltetrahydropteroyltriglutamate--homocysteine S-methyltransferase (EC 2.1.1.14). Genes: metE (GM658_14580, A0A6L6QH54)
  5-methyltetrahydropteroyltri-L-glutamate + L-homocysteine = tetrahydropteroyltri-L-glutamate + L-methionine [RHEA:21196]

Sub-pathway: L-methionine from L-homocysteine (MetH route)
Step 1 of 1: methionine synthase (EC 2.1.1.13). Genes: metH (GM658_16600, A0A6L6QJX1)
  (6S)-5-methyl-5,6,7,8-tetrahydrofolate + L-homocysteine = (6S)-5,6,7,8-tetrahydrofolate + L-methionine [RHEA:11172]

Sub-pathway: O-succinyl-L-homoserine from L-homoserine
Step 1 of 1: homoserine O-succinyltransferase (EC 2.3.1.46). Genes: metXS (GM658_16815, A0A6L6QJH6)
  L-homoserine + succinyl-CoA = O-succinyl-L-homoserine + CoA [RHEA:22008]

Not placed at a step:
Other members. Genes: GM658_13025 (A0A6L6QHA7)

Pathway: L-methionine biosynthesis via de novo pathway (amino-acid biosynthesis) in Massilia eburnea.
